MapMan bin: Cellular respiration > oxidative phosphorylation > cytochrome c reductase complex > peptidase component MPP heterodimer
Species: Tripterygium wilfordii
Database: MapMan bin assignment (PLAZA 5.0)
Identifier: 2.4.3.3
Parent bin: Cellular respiration > oxidative phosphorylation > cytochrome c reductase complex
Child terms with annotated genes: Cellular respiration > oxidative phosphorylation > cytochrome c reductase complex > peptidase component MPP heterodimer > subunit alpha (3); Cellular respiration > oxidative phosphorylation > cytochrome c reductase complex > peptidase component MPP heterodimer > subunit beta (1)

Cellular respiration > oxidative phosphorylation > cytochrome c reductase complex > peptidase component MPP heterodimer > subunit alpha (3):
TWI32G1156 TWI63G1768 TWI75G1042

Cellular respiration > oxidative phosphorylation > cytochrome c reductase complex > peptidase component MPP heterodimer > subunit beta (1):
- TWI32G0949
